Phospholipid metabolism in Spiroplasma gladiatoris

Class: Lipid metabolism. Proteins placed by automatic annotation (unreviewed entries).

Member: acyl phosphate:glycerol-3-phosphate acyltransferase (EC 2.3.1.275). Genes: plsY (SGLAD_v1c04950, A0A4P7AGY9)
  an acyl phosphate + sn-glycerol 3-phosphate = a 1-acyl-sn-glycero-3-phosphate + phosphate [RHEA:34075]
Member: phosphate acyltransferase (EC 2.3.1.274). Genes: plsX (SGLAD_v1c08080, A0A4P7AIA6)
  a fatty acyl-[ACP] + phosphate = an acyl phosphate + holo-[ACP] [RHEA:42292]
